# RNA processing > organelle machinery > ribonuclease activities > exoribonuclease (ERIL)

Organism: Phyllostachys edulis
Source: MapMan bin assignment (PLAZA 5.0)

Genes assigned to this bin (2):
- PH02Gene14978
- PH02Gene34201

Identifier: 16.11.1.6
Parent bin: RNA processing > organelle machinery > ribonuclease activities
